MapMan bin: RNA processing > organelle machinery > RNA modification > C-to-U RNA editing > PPR-type RNA editing factor activities > RNA editing factor (MEF12)
Species: Lotus japonicus
Database: MapMan bin assignment (MapMan store resource 543)
Identifier: 16.6.2.2.4.10
Parent bin: RNA processing > organelle machinery > RNA modification > C-to-U RNA editing > PPR-type RNA editing factor activities

Genes assigned to this bin (1):
- lotjagi4g1v0417900
